L-lysine degradation via saccharopine pathway in Candida maltosa Xu316

Class: Amino-acid degradation. Proteins placed by automatic annotation (unreviewed entries).

Other members. Genes: G210_4802 (M3JDC9)
